Gemmobacter-aquarius (paromita98/RECONSTRUCTION-OF-GENOME-SCALE-METABOLIC-MODEL): 5,6-dimethylbenzimidazole biosynthesis I (aerobic)
Organism: Paragemmobacter aquarius
3 reactions.

1. ATP:riboflavin 5'-phosphotransferase (rxn00392_c0), EC 2.7.1.26
   Riboflavin + ATP => H+ + ADP + FMN  (cytosol)
   KEGG R00549; MetaNetX MNXR103429

2. FMNH2:NAD+ oxidoreductase (rxn03974_c0), EC 1.5.1.39
   2 H+ + NADH + FMN => NAD + FMNH2  (cytosol)
   KEGG R05705; MetaNetX MNXR99607

3. FMNH2:NADP+ oxidoreductase (rxn03975_c0), EC 1.5.1.39
   2 H+ + NADPH + FMN => NADP + FMNH2  (cytosol)
   KEGG R05706; MetaNetX MNXR99597